Protein sumoylation in Catagonus wagneri

Class: Protein modification. Proteins placed by automatic annotation (unreviewed entries).

Other members. Genes: PIAS2 (A0A8C3WBK3), PIAS3 (A0A8C3WF92), PIAS4 (A0A8C3WLT4), PIAS1 (A0A8C3WPE0), NSMCE2 (A0A8C3X8W6), UBA2 (A0A8C3YAM8)
